PpGpp biosynthesis in Mycolicibacterium sediminis

Class: Purine metabolism. Proteins placed by automatic annotation (unreviewed entries).

Sub-pathway: ppGpp from GTP
Step 1 of 2: GTP diphosphokinase (EC 2.7.6.5). Genes: relA (MSEDJ_36830, A0A7I7QUC9)
  GTP + ATP = guanosine 3'-diphosphate 5'-triphosphate + AMP [RHEA:22088]
